Target: MTRF1
Organism: Homo sapiens
Evidence: text mining, prediction, high-throughput screens or automatic expansion of pathway diagrams; not curated as such by hand
Identifier: O75570
Protein name: Peptide chain release factor 1, mitochondrial

Text-mined or predicted regulation:
Transcription factors without a cited paper, each regulates transcription of MTRF1: CTCF, ETS1, FOXA1, GATA3, HNF4A [PAZAR, DoRothEA confidence D]; GABPA [ENCODE-proximal]; NR2C2, ZNF644 [ReMap, DoRothEA confidence D]; SIX5 [ENCODE-proximal, ReMap, DoRothEA confidence D]